Lipoic acid metabolism - Agarivorans sp. OAG1
KEGG pathway agar00785
Organism: Agarivorans sp. OAG1 (Prokaryotes > Bacteria > other Gammaproteobacteria > Agarivorans)
Derived from the reference map by orthology, which does not show that the pathway is active here.
Class: Metabolism > Metabolism of cofactors and vitamins

[Pyruvate oxidation, pyruvate => acetyl-CoA (module M00307, complete in this genome)]
1. Pyruvate + Thiamin diphosphate => 2-(alpha-Hydroxyethyl)thiamine diphosphate. Pyruvate + Thiamin diphosphate <=> 2-(alpha-Hydroxyethyl)thiamine diphosphate + CO2 (R00014, EC 1.2.4.1). Catalysed by pyruvate dehydrogenase E1 component: OAG1_35020.
2. 2-(alpha-Hydroxyethyl)thiamine diphosphate + Enzyme N6-(lipoyl)lysine <=> [Dihydrolipoyllysine-residue acetyltransferase] S-acetyldihydrolipoyllysine + Thiamin diphosphate (R03270, EC 1.2.4.1). Catalysed by pyruvate dehydrogenase E1 component: OAG1_35020.
3. [Dihydrolipoyllysine-residue acetyltransferase] S-acetyldihydrolipoyllysine => Acetyl-CoA + Enzyme N6-(dihydrolipoyl)lysine. Acetyl-CoA + Enzyme N6-(dihydrolipoyl)lysine <=> CoA + [Dihydrolipoyllysine-residue acetyltransferase] S-acetyldihydrolipoyllysine (R02569, EC 2.3.1.12). Catalysed by pyruvate dehydrogenase E2 component (dihydrolipoyllysine-residue acetyltransferase): aceF (OAG1_35010).
- Alternative to steps 1-3: Pyruvate => Acetyl-CoA. Pyruvate + CoA + NAD+ <=> Acetyl-CoA + CO2 + NADH + H+ (R00209, EC 1.2.1.104). Catalysed by pyruvate dehydrogenase E1 component: OAG1_35020; dihydrolipoyl dehydrogenase: lpdA (OAG1_35000), OAG1_40520; pyruvate dehydrogenase E2 component (dihydrolipoyllysine-residue acetyltransferase): aceF.
4. Enzyme N6-(dihydrolipoyl)lysine <=> Enzyme N6-(lipoyl)lysine. Enzyme N6-(dihydrolipoyl)lysine + NAD+ <=> Enzyme N6-(lipoyl)lysine + NADH + H+ (R07618, EC 1.8.1.4). Catalysed by dihydrolipoyl dehydrogenase: lpdA, OAG1_40520.

[Lipoic acid biosynthesis, plants and bacteria, octanoyl-ACP => dihydrolipoyl-E2/H (module M00881, complete in this genome)]
1. Octanoyl-[acp] => [Lipoyl-carrier protein E2]-N6-octanoyl-L-lysine. Octanoyl-[acp] + Lipoyl-carrier protein E2 <=> [Lipoyl-carrier protein E2]-N6-octanoyl-L-lysine + Acyl-carrier protein (R12427, EC 2.3.1.181). Catalysed by lipoyl(octanoyl) transferase: lipB (OAG1_13630).
2. [Lipoyl-carrier protein E2]-N6-octanoyl-L-lysine => Enzyme N6-(dihydrolipoyl)lysine. [Lipoyl-carrier protein E2]-N6-octanoyl-L-lysine + [Fe-S] cluster scaffold protein carrying a [4Fe-4S]2+ cluster + 2 S-Adenosyl-L-methionine + 2 Reduced [2Fe-2S] ferredoxin + 8 H+ <=> Enzyme N6-(dihydrolipoyl)lysine + [Fe-S] cluster scaffold protein + 2 Hydrogen sulfide + 4 Fe2+ + 2 L-Methionine + 2 5'-Deoxyadenosine + 2 Oxidized [2Fe-2S] ferredoxin (R12423, EC 2.8.1.8). Catalysed by lipoyl synthase: lipA (OAG1_13620).
3. From the substrate of step 1: Octanoyl-[acp] => [Glycine cleavage system H]-N6-octanoyl-L-lysine. Octanoyl-[acp] + Glycine cleavage system H <=> [Glycine cleavage system H]-N6-octanoyl-L-lysine + Acyl-carrier protein (R12428, EC 2.3.1.181). Catalysed by lipoyl(octanoyl) transferase: lipB.
4. [Glycine cleavage system H]-N6-octanoyl-L-lysine => Dihydrolipoylprotein. [Glycine cleavage system H]-N6-octanoyl-L-lysine + [Fe-S] cluster scaffold protein carrying a [4Fe-4S]2+ cluster + 2 S-Adenosyl-L-methionine + 2 Reduced [2Fe-2S] ferredoxin + 8 H+ <=> Dihydrolipoylprotein + [Fe-S] cluster scaffold protein + 2 Hydrogen sulfide + 4 Fe2+ + 2 L-Methionine + 2 5'-Deoxyadenosine + 2 Oxidized [2Fe-2S] ferredoxin (R12424, EC 2.8.1.8). Catalysed by lipoyl synthase: lipA.

[Glycine cleavage system (module M00621, complete in this genome)]
1. Glycine + Lipoylprotein <=> [Protein]-S8-aminomethyldihydrolipoyllysine + CO2 (R03425, EC 1.4.4.2). Catalysed by glycine cleavage system P protein (glycine dehydrogenase): gcvP (OAG1_33680).
2. [Protein]-S8-aminomethyldihydrolipoyllysine + Tetrahydrofolate <=> Dihydrolipoylprotein + 5,10-Methylenetetrahydrofolate + Ammonia (R04125, EC 2.1.2.10). Catalysed by glycine cleavage system T protein (aminomethyltransferase): gcvT (OAG1_33700).
3. Dihydrolipoylprotein <=> Lipoylprotein. Dihydrolipoylprotein + NAD+ <=> Lipoylprotein + NADH + H+ (R03815, EC 1.8.1.4). Catalysed by dihydrolipoyl dehydrogenase: lpdA, OAG1_40520.
4. From the substrate of step 2: Glycine + Tetrahydrofolate => Ammonia + 5,10-Methylenetetrahydrofolate. Glycine + Tetrahydrofolate + NAD+ <=> 5,10-Methylenetetrahydrofolate + Ammonia + CO2 + NADH + H+ (R01221, EC 1.4.1.27). Catalysed by glycine cleavage system P protein (glycine dehydrogenase): gcvP; dihydrolipoyl dehydrogenase: lpdA, OAG1_40520; glycine cleavage system T protein (aminomethyltransferase): gcvT; glycine cleavage system H protein: gcvH (OAG1_33690).

[Further reactions]
- 2-Oxoglutarate + Thiamin diphosphate => 3-Carboxy-1-hydroxypropyl-ThPP. 2-Oxoglutarate + Thiamin diphosphate <=> 3-Carboxy-1-hydroxypropyl-ThPP + CO2 (R00621, EC 1.2.4.2). Catalysed by 2-oxoglutarate dehydrogenase E1 component: sucA (OAG1_18170).
- 3-Carboxy-1-hydroxypropyl-ThPP + Enzyme N6-(lipoyl)lysine <=> [Dihydrolipoyllysine-residue succinyltransferase] S-succinyldihydrolipoyllysine + Thiamin diphosphate (R03316, EC 1.2.4.2). Catalysed by 2-oxoglutarate dehydrogenase E1 component: sucA.
- [Dihydrolipoyllysine-residue succinyltransferase] S-glutaryldihydrolipoyllysine => Enzyme N6-(dihydrolipoyl)lysine + Glutaryl-CoA. Glutaryl-CoA + Enzyme N6-(dihydrolipoyl)lysine <=> CoA + [Dihydrolipoyllysine-residue succinyltransferase] S-glutaryldihydrolipoyllysine (R02571, EC 2.3.1.61). Catalysed by 2-oxoglutarate dehydrogenase E2 component (dihydrolipoamide succinyltransferase): OAG1_18180.
- [Dihydrolipoyllysine-residue succinyltransferase] S-succinyldihydrolipoyllysine => Succinyl-CoA + Enzyme N6-(dihydrolipoyl)lysine. Succinyl-CoA + Enzyme N6-(dihydrolipoyl)lysine <=> CoA + [Dihydrolipoyllysine-residue succinyltransferase] S-succinyldihydrolipoyllysine (R02570, EC 2.3.1.61). Catalysed by 2-oxoglutarate dehydrogenase E2 component (dihydrolipoamide succinyltransferase): OAG1_18180.

[Modules complete in this genome]
- Glycine cleavage system (M00621)
- Pyruvate oxidation, pyruvate => acetyl-CoA (M00307)
- Lipoic acid biosynthesis, plants and bacteria, octanoyl-ACP => dihydrolipoyl-E2/H (M00881)
